L-valine biosynthesis in Pelodictyon phaeoclathratiforme BU-1

Class: Amino-acid biosynthesis. Proteins placed by automatic annotation (unreviewed entries).

Sub-pathway: L-valine from pyruvate
Step 1 of 4: acetolactate synthase (EC 2.2.1.6). Genes: Ppha_2168 (B4SDK3), Ppha_2171 (B4SDK6)
  2 pyruvate + H(+) = (2S)-2-acetolactate + CO2 [RHEA:25249]
Step 4 of 4: branched-chain-amino-acid transaminase (EC 2.6.1.42). Genes: ilvE (Ppha_0716, B4SE20)
  L-isoleucine + 2-oxoglutarate = (S)-3-methyl-2-oxopentanoate + L-glutamate [RHEA:24801]
  L-valine + 2-oxoglutarate = 3-methyl-2-oxobutanoate + L-glutamate [RHEA:24813]
  L-leucine + 2-oxoglutarate = 4-methyl-2-oxopentanoate + L-glutamate [RHEA:18321]
